Organism: Mucor circinelloides 1006PhL. Proteins placed by automatic annotation (unreviewed entries).

Other members. Genes: HMPREF1544_12186 (S2JF18)

Pathway: purine nucleoside salvage (purine metabolism) in Mucor circinelloides 1006PhL.
